One subsystem of Lactobacillus acidifarinae DSM 19394 (Tjmoutinho/Lactobacillus), a genome-scale metabolic model of Levilactobacillus acidifarinae DSM 19394 = JCM 15949: 6 reactions and 1 gene.
The model file names no subsystems; reactions are grouped by the subsystem or pathway that their identifiers have in BiGG, VMH, KEGG or MetaCyc, so a group may be only a fragment of its pathway.

- 4-Coumaroyl-CoA + Pelargonin <-> CoA + Pelargonidin 3-O-beta-D-glucoside 5-O-(6-coumaroyl-beta-D-glucoside) in the cytosol. hydroxycinnamoyl-CoA:anthocyanidin 3,5-diglucoside 5-O-glucoside-6'''-O-hydroxycinnamoyltransferase (EC 2.3.1.153), encoded by 1423715_._3_._peg_._1495.
- Caffeoyl-CoA + Cyanin <-> CoA + Cyanidin 3-glucoside 5-caffeoylglucoside in the cytosol. hydroxycinnamoyl-CoA:anthocyanidin 3,5-diglucoside 5-O-glucoside-6'''-O-hydroxycinnamoyltransferase (EC 2.3.1.153), encoded by 1423715_._3_._peg_._1495.
- Caffeoyl-CoA + Delphin <-> CoA + Delphinidin 3-glucoside 5-caffoyl-glucoside in the cytosol. hydroxycinnamoyl-CoA:anthocyanidin 3,5-diglucoside 5-O-glucoside-6'''-O-hydroxycinnamoyltransferase (EC 2.3.1.153), encoded by 1423715_._3_._peg_._1495.
- 4-Coumaroyl-CoA + Delphin <-> CoA + Delphinidin 3-O-beta-D-glucoside 5-O-(6-coumaroyl-beta-D-glucoside) in the cytosol. hydroxycinnamoyl-CoA:anthocyanidin 3,5-diglucoside 5-O-glucoside-6'''-O-hydroxycinnamoyltransferase (EC 2.3.1.153), encoded by 1423715_._3_._peg_._1495.
- Caffeoyl-CoA + Pelargonin <-> CoA + Pelargonidin 3-glucoside 5-caffeoylglucoside in the cytosol. hydroxycinnamoyl-CoA:anthocyanidin 3,5-diglucoside 5-O-glucoside-6'''-O-hydroxycinnamoyltransferase (EC 2.3.1.153), encoded by 1423715_._3_._peg_._1495.
- 4-Coumaroyl-CoA + Cyanin <-> CoA + Cyanidin 3-O-beta-D-glucoside 5-O-(6-coumaroyl-beta-D-glucoside) in the cytosol. hydroxycinnamoyl-CoA:anthocyanidin 3,5-diglucoside 5-O-glucoside-6'''-O-hydroxycinnamoyltransferase (EC 2.3.1.153), encoded by 1423715_._3_._peg_._1495.

Subsystem: Anthocyanin biosynthesis